# Pentose phosphate pathway - Brucella intermedia
KEGG pathway oin00030
Organism: Brucella intermedia (Prokaryotes > Bacteria > Alphaproteobacteria > Brucella)
Derived from the reference map by orthology, which does not show that the pathway is active here.
Class: Metabolism > Carbohydrate metabolism

The pentose phosphate pathway is a process of glucose turnover that produces NADPH as reducing equivalents and pentoses as essential parts of nucleotides. There are two different phases in the pathway. One is irreversible oxidative phase in which glucose-6P is converted to ribulose-5P by oxidative decarboxylation, and NADPH is generated. The other is reversible non-oxidative phase in which phosphorylated sugars are interconverted to generate xylulose-5P, ribulose-5P, and ribose-5P. Phosphoribosyl pyrophosphate (PRPP) formed from ribose-5P is an activated compound used in the biosynthesis of histidine and purine/pyrimidine nucleotides. This pathway map also shows the Entner-Doudoroff pathway where 6-P-gluconate is dehydrated and then cleaved into pyruvate and glyceraldehyde-3P.

## Pentose phosphate pathway (Pentose phosphate cycle) (module M00004, complete in this genome)
Step 1: beta-D-Glucose 6-phosphate => D-Glucono-1,5-lactone 6-phosphate. beta-D-Glucose 6-phosphate + NADP+ <=> D-Glucono-1,5-lactone 6-phosphate + NADPH + H+ (R02736, EC 1.1.1.363, 1.1.1.49). Catalysed by glucose-6-phosphate 1-dehydrogenase: zwf (IAR37_16085). Alternatively: beta-D-Glucose 6-phosphate + NAD+ <=> D-Glucono-1,5-lactone 6-phosphate + NADH + H+ (R10907, EC 1.1.1.363). Catalysed by glucose-6-phosphate 1-dehydrogenase: zwf.
Step 2: D-Glucono-1,5-lactone 6-phosphate => 6-Phospho-D-gluconate. D-Glucono-1,5-lactone 6-phosphate + H2O <=> 6-Phospho-D-gluconate (R02035, EC 3.1.1.31). Catalysed by 6-phosphogluconolactonase: pgl (IAR37_16080).
Step 3: 6-Phospho-D-gluconate => D-Ribulose 5-phosphate. 6-Phospho-D-gluconate + NADP+ <=> D-Ribulose 5-phosphate + CO2 + NADPH + H+ (R01528, EC 1.1.1.44). Catalysed by 6-phosphogluconate dehydrogenase: gndA (IAR37_14770). Alternatively: 6-Phospho-D-gluconate + NAD+ <=> D-Ribulose 5-phosphate + CO2 + NADH + H+ (R10221, EC 1.1.1.343). Catalysed by 6-phosphogluconate dehydrogenase: gndA.
Step 4: D-Ribulose 5-phosphate <=> D-Xylulose 5-phosphate (R01529, EC 5.1.3.1). Catalysed by ribulose-phosphate 3-epimerase: IAR37_07660.
Step 5: From the product of step 3: D-Ribulose 5-phosphate <=> D-Ribose 5-phosphate. D-Ribose 5-phosphate <=> D-Ribulose 5-phosphate (R01056, EC 5.3.1.6). Catalysed by ribose 5-phosphate isomerase A: rpiA (IAR37_09355); ribose 5-phosphate isomerase B: rpiB (IAR37_21405).
Step 6: D-Ribose 5-phosphate + D-Xylulose 5-phosphate <=> Sedoheptulose 7-phosphate + D-Glyceraldehyde 3-phosphate. Sedoheptulose 7-phosphate + D-Glyceraldehyde 3-phosphate <=> D-Ribose 5-phosphate + D-Xylulose 5-phosphate (R01641, EC 2.2.1.1). Catalysed by transketolase: tkt (IAR37_00295), tkt (IAR37_20620).
Step 7: Sedoheptulose 7-phosphate + D-Glyceraldehyde 3-phosphate <=> D-Erythrose 4-phosphate + D-Fructose 6-phosphate (R08575, EC 2.2.1.2). Catalysed by transaldolase: fsa (IAR37_00660).
Step 8: D-Erythrose 4-phosphate + D-Xylulose 5-phosphate <=> D-Fructose 6-phosphate + D-Glyceraldehyde 3-phosphate. D-Fructose 6-phosphate + D-Glyceraldehyde 3-phosphate <=> D-Erythrose 4-phosphate + D-Xylulose 5-phosphate (R01067, EC 2.2.1.1). Catalysed by transketolase: tkt.
Step 9: D-Fructose 6-phosphate <=> alpha-D-Glucose 6-phosphate. alpha-D-Glucose 6-phosphate <=> D-Fructose 6-phosphate (R13199, EC 5.3.1.9). Catalysed by glucose-6-phosphate isomerase: pgi (IAR37_04525).
Step 10: alpha-D-Glucose 6-phosphate <=> beta-D-Glucose 6-phosphate (R02739, EC 5.3.1.9). Catalysed by glucose-6-phosphate isomerase: pgi.

## Entner-Doudoroff pathway, glucose-6P => glyceraldehyde-3P + pyruvate (module M00008, complete in this genome)
Step 1: beta-D-Glucose 6-phosphate => D-Glucono-1,5-lactone 6-phosphate. Reaction R02736 (zwf), as in step 1 of module M00004.
Step 2: D-Glucono-1,5-lactone 6-phosphate => 6-Phospho-D-gluconate. Reaction R02035 (pgl), as in step 2 of module M00004.
Step 3: 6-Phospho-D-gluconate => 2-Dehydro-3-deoxy-6-phospho-D-gluconate. 6-Phospho-D-gluconate <=> 2-Dehydro-3-deoxy-6-phospho-D-gluconate + H2O (R02036, EC 4.2.1.12). Catalysed by phosphogluconate dehydratase: IAR37_16075.
Step 4: 2-Dehydro-3-deoxy-6-phospho-D-gluconate <=> D-Glyceraldehyde 3-phosphate + Pyruvate (R05605, EC 4.1.2.14). Catalysed by 2-dehydro-3-deoxyphosphogluconate aldolase / (4S)-4-hydroxy-2-oxoglutarate aldolase: IAR37_14650.

## Further reactions
D-Fructose 1,6-bisphosphate <=> D-Glyceraldehyde 3-phosphate. D-Fructose 1,6-bisphosphate <=> Glycerone phosphate + D-Glyceraldehyde 3-phosphate (R01068, EC 4.1.2.13). Catalysed by fructose-bisphosphate aldolase, class I: IAR37_00320; fructose-bisphosphate aldolase, class II: IAR37_20610.
D-Ribose 5-phosphate <=> 5-Phospho-alpha-D-ribose 1-diphosphate. ATP + D-Ribose 5-phosphate <=> AMP + 5-Phospho-alpha-D-ribose 1-diphosphate (R01049, EC 2.7.6.1). Catalysed by ribose-phosphate pyrophosphokinase: IAR37_11540.
2-Dehydro-3-deoxy-D-gluconate => 2-Dehydro-3-deoxy-6-phospho-D-gluconate. ATP + 2-Dehydro-3-deoxy-D-gluconate <=> ADP + 2-Dehydro-3-deoxy-6-phospho-D-gluconate (R01541, EC 2.7.1.45). Catalysed by 2-dehydro-3-deoxygluconokinase: IAR37_07700.
D-Xylulose 5-phosphate => D-Glyceraldehyde 3-phosphate. D-Xylulose 5-phosphate + Orthophosphate <=> Acetyl phosphate + D-Glyceraldehyde 3-phosphate + H2O (R01621, EC 4.1.2.9). Catalysed by xylulose-5-phosphate/fructose-6-phosphate phosphoketolase: IAR37_15160.
D-Fructose 1,6-bisphosphate => D-Fructose 6-phosphate. D-Fructose 1,6-bisphosphate + H2O <=> D-Fructose 6-phosphate + Orthophosphate (R00762, EC 3.1.3.11). Catalysed by fructose-1,6-bisphosphatase I: IAR37_20615; fructose-1,6-bisphosphatase II / sedoheptulose-1,7-bisphosphatase: glpX (IAR37_10220).
alpha-D-Glucose 6-phosphate <=> beta-D-Fructose 6-phosphate (R02740, EC 5.3.1.9). Catalysed by glucose-6-phosphate isomerase: pgi.
D-Gluconic acid => 6-Phospho-D-gluconate. ATP + D-Gluconic acid <=> ADP + 6-Phospho-D-gluconate (R01737, EC 2.7.1.12). Catalysed by gluconokinase: IAR37_17530.
D-Gluconic acid => 2-Keto-D-gluconic acid. D-Gluconic acid + FAD <=> 2-Keto-D-gluconic acid + FADH2 (R01741, EC 1.1.99.3). Catalysed by gluconate 2-dehydrogenase alpha chain: IAR37_18240; gluconate 2-dehydrogenase gamma chain: IAR37_18235.
D-Glycerate => 2-Phospho-D-glycerate. D-Glycerate + ATP <=> 2-Phospho-D-glycerate + ADP (R08572, EC 2.7.1.165). Catalysed by glycerate 2-kinase: IAR37_05000.
D-Glucono-1,5-lactone => D-Gluconic acid. D-Glucono-1,5-lactone + H2O <=> D-Gluconic acid (R01519, EC 3.1.1.17). Catalysed by gluconolactonase: IAR37_16760.
D-Ribose <=> D-Ribose 5-phosphate. ATP + D-Ribose <=> ADP + D-Ribose 5-phosphate (R01051, EC 2.7.1.15). Catalysed by ribokinase: rbsK (IAR37_14055), rbsK (IAR37_20950).
alpha-D-Ribose 1-phosphate <=> D-Ribose 5-phosphate (R01057, EC 5.4.2.2). Catalysed by phosphoglucomutase: IAR37_03005.
beta-D-Glucose <=> D-Glucono-1,5-lactone. beta-D-Glucose + NAD+ <=> D-Glucono-1,5-lactone + NADH + H+ (R01520, EC 1.1.1.47). Catalysed by glucose 1-dehydrogenase: IAR37_00335.
beta-D-Glucose <=> D-Glucono-1,5-lactone. beta-D-Glucose + NADP+ <=> D-Glucono-1,5-lactone + NADPH + H+ (R01521, EC 1.1.1.47). Catalysed by glucose 1-dehydrogenase: IAR37_00335.
2-Deoxy-D-ribose 5-phosphate <=> D-Glyceraldehyde 3-phosphate. 2-Deoxy-D-ribose 5-phosphate <=> D-Glyceraldehyde 3-phosphate + Acetaldehyde (R01066, EC 4.1.2.4). Catalysed by deoxyribose-phosphate aldolase: deoC (IAR37_20955).
Deoxyribose <=> 2-Deoxy-D-ribose 5-phosphate. 2-Deoxy-D-ribose 5-phosphate + ADP <=> Deoxyribose + ATP (R02750, EC 2.7.1.15, 2.7.1.229). Catalysed by ribokinase: rbsK.
D-Glucose => D-Glucono-1,5-lactone. D-Glucose + Ubiquinone <=> D-Glucono-1,5-lactone + Ubiquinol (R06620, EC 1.1.5.2). Catalysed by quinoprotein glucose dehydrogenase: IAR37_04205.
D-Ribose 1,5-bisphosphate => 5-Phospho-alpha-D-ribose 1-diphosphate. D-Ribose 1,5-bisphosphate + ATP <=> 5-Phospho-alpha-D-ribose 1-diphosphate + ADP (R06836, EC 2.7.4.23). Catalysed by ribose 1,5-bisphosphokinase: phnN (IAR37_08880).

## Modules complete in this genome
Pentose phosphate pathway (Pentose phosphate cycle) (M00004)
PRPP biosynthesis, ribose-5P => PRPP (M00005)
Pentose phosphate pathway, oxidative phase, glucose-6P => ribulose-5P (M00006)
Pentose phosphate pathway, non-oxidative phase, fructose-6P => ribose-5P (M00007)
Entner-Doudoroff pathway, glucose-6P => glyceraldehyde-3P + pyruvate (M00008)
